Acetyl-CoA biosynthesis in Candidatus Competibacter denitrificans Run_A_D11

Class: Metabolic intermediate biosynthesis. Proteins placed by automatic annotation (unreviewed entries).

Sub-pathway: acetyl-CoA from acetate
Step 1 of 2: acetate kinase (EC 2.7.2.1). Genes: ackA (BN873_460010, W6M5Q0)
  acetate + ATP = acetyl phosphate + ADP [RHEA:11352]
Step 2 of 2: phosphate acetyltransferase (EC 2.3.1.8). Genes: pta (BN873_160014, W6M256), pta (BN873_210146, W6M856)
  acetyl-CoA + phosphate = acetyl phosphate + CoA [RHEA:19521]
